CTP biosynthesis via de novo pathway in Xanthomonas campestris pv. campestris str. B100

Class: Pyrimidine metabolism. Proteins placed by automatic annotation (unreviewed entries).

Sub-pathway: UDP from UMP (UMPK route)
Step 1 of 1: UMP kinase (EC 2.7.4.22). Genes: pyrH (XCCB100_2925, B0RW68)
  UMP + ATP = UDP + ADP [RHEA:24400]
